AGORA2 Prevotella buccae D17: Flavonoid, isoflavonoid, and polyphenol metabolism
Organism: Prevotella buccae D17
10 reactions and 10 genes.
Reactions are grouped by the subsystem they have in other AGORA2 strains.

1. S-Adenosyl-L-methionine:zymosterol C-methyltransferase (AMZMT)
   S-Adenosyl-L-methionine + zymosterol ⇌ S-Adenosyl-L-homocysteine + Fecosterol + proton  (cytoplasm)
   Genes: HMPREF0649_RS12115 or WP_004343371.1

2. S-Adenosyl-L-methionine: Cycloartenol Methyltransferase (CARTNLMT)
   S-Adenosyl-L-methionine + Cycloartenol ⇌ 24-Methylenecycloartanol + S-Adenosyl-L-homocysteine + proton  (cytoplasm)
   Genes: HMPREF0649_RS12115 or WP_004343371.1

3. S-adenosyl-L-methionine:16-methoxy-2,3-dihydro-3-hydroxytabersonine N-methyltransferase (MDHHTMT)
   16-Methoxy-2,3-dihydro-3-hydroxytabersonine + S-Adenosyl-L-methionine ⇌ S-Adenosyl-L-homocysteine + Deacetoxyvindoline + proton  (cytoplasm)
   Genes: WP_004340591.1 or HMPREF0649_RS02135

4. (R)-mandelate:NAD+ 2-oxidoreductase (MNDLTOR)
   Nicotinamide adenine dinucleotide + (R)-Mandelate ⇌ Benzoylformate + proton + Nicotinamide adenine dinucleotide - reduced  (cytoplasm)
   Genes: WP_004340104.1 or HMPREF0649_RS00490

5. Phaseollidin-hydrate hydro-lyase (PLDNHHL)
   Phaseollidin hydrate ⇌ Water + Phaseollidin  (cytoplasm)
   Genes: WP_004341037.1

6. (R)-(+)-Citronellal:NAD+ Oxidoreductase (RCTRNLOR)
   Water + Nicotinamide adenine dinucleotide + (R)-(+)-Citronellal ⇌ Citronellate + 2 proton + Nicotinamide adenine dinucleotide - reduced  (cytoplasm)
   Genes: HMPREF0649_RS00490 or WP_004340104.1

7. (S)-(-)-Citronellal:NAD+ Oxidoreductase (SCTRNLOR)
   Water + Nicotinamide adenine dinucleotide + (S)-3,7-Dimethyloct-6-enal ⇌ Citronellate + 2 proton + Nicotinamide adenine dinucleotide - reduced  (cytoplasm)
   Genes: WP_004340104.1 or HMPREF0649_RS00490

8. UDPglucose:gibberellin 2-O-beta-D-glucosyltransferase (UDPGBGT)
   Gibberellin 3 + UDPglucose ⇌ Gibberellin 2-O-beta-D-glucoside + proton + UDP  (cytoplasm)
   Genes: HMPREF0649_RS03835

9. violaxanthin-neoxanthin isomerase (epoxide-opening) (VXNTHNNI)
   Violaxanthin ⇌ Neoxanthin  (cytoplasm)
   Genes: HMPREF0649_RS07025 or WP_007411549.1

10. violaxanthin-neoxanthin isomerase (epoxide-opening) (VXTHNNXI)
   9-cis-Neoxanthin ⇌ 9-cis-Violaxanthin  (cytoplasm)
   Genes: HMPREF0649_RS07025 or WP_007411549.1